Fatty acid biosynthesis - Yersinia fenwicki NZRM 4767
KEGG pathway yfe00061
Organism: Yersinia fenwicki NZRM 4767
The steps and any description are KEGG's general ones. This genome's genes are matched to them by orthology.
Only part of this genome's gene assignments is listed here.
Class: Metabolism > Lipid metabolism

Reactions
* (3R)-3-Hydroxybutanoyl-[acyl-carrier protein] <=> But-2-enoyl-[acyl-carrier protein]. (3R)-3-Hydroxybutanoyl-[acyl-carrier protein] <=> But-2-enoyl-[acyl-carrier protein] + H2O (R04428, EC 4.2.1.59). Catalysed by 3-hydroxyacyl-[acyl-carrier protein] dehydratase / trans-2-decenoyl-[acyl-carrier protein] isomerase: fabA (ACF3VQ_08000).
* (3R)-3-Hydroxyhexanoyl-[acyl-carrier protein] <=> trans-Hex-2-enoyl-[acp]. (3R)-3-Hydroxyhexanoyl-[acyl-carrier protein] <=> trans-Hex-2-enoyl-[acp] + H2O (R04954, EC 4.2.1.59). Catalysed by 3-hydroxyacyl-[acyl-carrier protein] dehydratase / trans-2-decenoyl-[acyl-carrier protein] isomerase: fabA.
* (3R)-3-Hydroxyoctanoyl-[acyl-carrier protein] <=> trans-Oct-2-enoyl-[acp]. (3R)-3-Hydroxyoctanoyl-[acyl-carrier protein] <=> trans-Oct-2-enoyl-[acp] + H2O (R04537, EC 4.2.1.59). Catalysed by 3-hydroxyacyl-[acyl-carrier protein] dehydratase / trans-2-decenoyl-[acyl-carrier protein] isomerase: fabA.
* (3R)-3-Hydroxydecanoyl-[acyl-carrier protein] <=> trans-Dec-2-enoyl-[acp]. (3R)-3-Hydroxydecanoyl-[acyl-carrier protein] <=> trans-Dec-2-enoyl-[acp] + H2O (R04535, EC 4.2.1.59). Catalysed by 3-hydroxyacyl-[acyl-carrier protein] dehydratase / trans-2-decenoyl-[acyl-carrier protein] isomerase: fabA.
* (3R)-3-Hydroxydodecanoyl-[acyl-carrier protein] <=> trans-Dodec-2-enoyl-[acp]. (3R)-3-Hydroxydodecanoyl-[acyl-carrier protein] <=> trans-Dodec-2-enoyl-[acp] + H2O (R04965, EC 4.2.1.59). Catalysed by 3-hydroxyacyl-[acyl-carrier protein] dehydratase / trans-2-decenoyl-[acyl-carrier protein] isomerase: fabA.
* (3R)-3-Hydroxytetradecanoyl-[acyl-carrier protein] <=> trans-Tetradec-2-enoyl-[acp]. (3R)-3-Hydroxytetradecanoyl-[acyl-carrier protein] <=> trans-Tetradec-2-enoyl-[acp] + H2O (R04568, EC 4.2.1.59). Catalysed by 3-hydroxyacyl-[acyl-carrier protein] dehydratase / trans-2-decenoyl-[acyl-carrier protein] isomerase: fabA.
* (3R)-3-Hydroxypalmitoyl-[acyl-carrier protein] <=> trans-Hexadec-2-enoyl-[acp]. (3R)-3-Hydroxypalmitoyl-[acyl-carrier protein] <=> trans-Hexadec-2-enoyl-[acp] + H2O (R04544, EC 4.2.1.59). Catalysed by 3-hydroxyacyl-[acyl-carrier protein] dehydratase / trans-2-decenoyl-[acyl-carrier protein] isomerase: fabA.
* Acetyl-CoA <=> Malonyl-CoA. ATP + Acetyl-CoA + HCO3- <=> ADP + Orthophosphate + Malonyl-CoA (R00742, EC 6.4.1.2). Catalysed by acetyl-CoA carboxylase, biotin carboxylase subunit: accC (ACF3VQ_01775); acetyl-CoA carboxylase carboxyl transferase subunit beta: accD (ACF3VQ_06830).
* (3R)-3-Hydroxyacyl-[acyl-carrier protein] <=> trans-2,3-Dehydroacyl-[acyl-carrier protein]. (3R)-3-Hydroxyacyl-[acyl-carrier protein] <=> trans-2,3-Dehydroacyl-[acyl-carrier protein] + H2O (R10208, EC 4.2.1.59). Catalysed by 3-hydroxyacyl-[acyl-carrier protein] dehydratase / trans-2-decenoyl-[acyl-carrier protein] isomerase: fabA.
* trans-Dec-2-enoyl-[acp] <=> cis-Dec-3-enoyl-[acp] (R07639, EC 5.3.3.14). Catalysed by 3-hydroxyacyl-[acyl-carrier protein] dehydratase / trans-2-decenoyl-[acyl-carrier protein] isomerase: fabA.
